MapMan bin: Chromatin organisation > nucleosome remodeling > SWI/SNF chromatin remodeling complexes > plant-specific components > component LFR
Species: Daucus carota
Database: MapMan bin assignment (PLAZA 5.0)
Identifier: 12.4.1.3.1
Parent bin: Chromatin organisation > nucleosome remodeling > SWI/SNF chromatin remodeling complexes > plant-specific components

Genes assigned to this bin (1):
- DCAR_030703
